beta-Alanine metabolism - Klebsiella pneumoniae subsp. pneumoniae KPNIH30
KEGG pathway kpw00410
Organism: Klebsiella pneumoniae subsp. pneumoniae KPNIH30 (Prokaryotes > Bacteria > Enterobacteria > Klebsiella)
Projected from a reference pathway through KEGG orthologs, so not all of it need apply to this organism.
Class: Metabolism > Metabolism of other amino acids

## Reactions
  Propenoyl-CoA <=> 3-Hydroxypropionyl-CoA. 3-Hydroxypropionyl-CoA <=> Propenoyl-CoA + H2O (R03045, EC 4.2.1.17). Catalysed by enoyl-CoA hydratase: KPNIH30_12340; 3-hydroxyacyl-CoA dehydrogenase / enoyl-CoA hydratase / 3-hydroxybutyryl-CoA epimerase: fadJ (KPNIH30_19150); 3-hydroxyacyl-CoA dehydrogenase / enoyl-CoA hydratase / 3-hydroxybutyryl-CoA epimerase / enoyl-CoA isomerase: fadB (KPNIH30_01010).
  beta-Alanine <=> 3-Oxopropanoate. beta-Alanine + 2-Oxoglutarate <=> 3-Oxopropanoate + L-Glutamate (R00908, EC 2.6.1.19, 2.6.1.55). Catalysed by 4-aminobutyrate aminotransferase: KPNIH30_25110; 4-aminobutyrate aminotransferase / (S)-3-amino-2-methylpropionate transaminase / 5-aminovalerate transaminase: KPNIH30_05180; taurine---2-oxoglutarate transaminase: KPNIH30_07245.
  beta-Alanine => Pantothenate. ATP + (R)-Pantoate + beta-Alanine <=> AMP + Diphosphate + Pantothenate (R02473, EC 6.3.2.1). Catalysed by pantoate--beta-alanine ligase: panC (KPNIH30_04580).
  L-Aspartate => beta-Alanine. L-Aspartate <=> beta-Alanine + CO2 (R00489, EC 4.1.1.11). Catalysed by aspartate 1-decarboxylase: KPNIH30_04575.
  3-Ureidopropionate <=> beta-Alanine. 3-Ureidopropionate + H2O <=> beta-Alanine + CO2 + Ammonia (R00905, EC 3.5.1.6). Catalysed by beta-ureidopropionase / N-carbamoyl-L-amino-acid hydrolase: KPNIH30_09475.
  4-Aminobutyraldehyde => 4-Aminobutanoate. 4-Aminobutyraldehyde + NAD+ + H2O <=> 4-Aminobutanoate + NADH + H+ (R02549, EC 1.2.1.19). Catalysed by aminobutyraldehyde dehydrogenase: KPNIH30_14790.
  1,3-Diaminopropane => 3-Aminopropanal. 1,3-Diaminopropane + Oxygen + H2O <=> 3-Aminopropanal + Ammonia + Hydrogen peroxide (R03139, EC 1.4.3.21). Catalysed by primary-amine oxidase: tynA (KPNIH30_12305).

## Compounds on the reference map, across all species
Acetyl-CoA; L-Aspartate; Malonyl-CoA; beta-Alanine; Propanoyl-CoA; Uracil; L-Histidine; 3-Oxopropanoate; Spermidine; 4-Aminobutanoate; Malonate; Carnosine; 5,6-Dihydrouracil; 4-Aminobutyraldehyde; Spermine; Propynoate; Pantothenate; Propenoyl-CoA; 1,3-Diaminopropane; 3-Hydroxypropanoate; N-Acetyl-beta-alanine; beta-Alanyl-N(pi)-methyl-L-histidine; beta-Alanyl-CoA; 3-Ureidopropionate; D-4'-Phosphopantothenate; Quinolinate; beta-Alanyl-L-arginine; beta-Alanyl-L-lysine; 3-Aminopropanal; 3-Hydroxypropionyl-CoA; beta-Nitropropanoate; 3-Aminopropiononitrile

## Related pathways
  Fatty acid biosynthesis; Pyrimidine metabolism; Alanine, aspartate and glutamate metabolism; Arginine and proline metabolism; Cyanoamino acid metabolism; Propanoate metabolism; Pantothenate and CoA biosynthesis
